A KEGG organism pathway
Organism: Celeribacter marinus (Prokaryotes > Bacteria > Alphaproteobacteria > Celeribacter)
Derived from the reference map by orthology, which does not show that the pathway is active here.

[Reaction sequence 1]
(1) Benzoate => (1R,6S)-1,6-Dihydroxycyclohexa-2,4-diene-1-carboxylate. Benzoate + NADH + H+ + Oxygen <=> (1R,6S)-1,6-Dihydroxycyclohexa-2,4-diene-1-carboxylate + NAD+ (R05621, EC 1.14.12.10). Catalysed by benzoate/toluate 1,2-dioxygenase subunit alpha: IMCC12053_2586; benzoate/toluate 1,2-dioxygenase subunit beta: IMCC12053_2585; benzoate/toluate 1,2-dioxygenase reductase component: IMCC12053_2584.
(2) (1R,6S)-1,6-Dihydroxycyclohexa-2,4-diene-1-carboxylate => Catechol. (1R,6S)-1,6-Dihydroxycyclohexa-2,4-diene-1-carboxylate + NAD+ <=> Catechol + NADH + CO2 + H+ (R00813, EC 1.3.1.25). Catalysed by dihydroxycyclohexadiene carboxylate dehydrogenase: IMCC12053_2583.
(3) New starting compound: Toluate => cis-1,2-Dihydroxy-4-methylcyclohexa-3,5-diene-1-carboxylate. Toluate + Oxygen + NADH + H+ <=> cis-1,2-Dihydroxy-4-methylcyclohexa-3,5-diene-1-carboxylate + NAD+ (R05290, EC 1.14.12.-). Catalysed by benzoate/toluate 1,2-dioxygenase subunit alpha: IMCC12053_2586; benzoate/toluate 1,2-dioxygenase subunit beta: IMCC12053_2585; benzoate/toluate 1,2-dioxygenase reductase component: IMCC12053_2584.
(4) cis-1,2-Dihydroxy-4-methylcyclohexa-3,5-diene-1-carboxylate => 4-Methylcatechol. cis-1,2-Dihydroxy-4-methylcyclohexa-3,5-diene-1-carboxylate + NAD+ <=> 4-Methylcatechol + CO2 + NADH + H+ (R05292, EC 1.3.1.67). Catalysed by dihydroxycyclohexadiene carboxylate dehydrogenase: IMCC12053_2583.
(5) New starting compound: o-Toluate => 1,2-Dihydroxy-6-methylcyclohexa-3,5-dienecarboxylate. o-Toluate + Oxygen + NADH + H+ <=> 1,2-Dihydroxy-6-methylcyclohexa-3,5-dienecarboxylate + NAD+ (R05428, EC 1.14.12.-). Catalysed by benzoate/toluate 1,2-dioxygenase subunit alpha: IMCC12053_2586; benzoate/toluate 1,2-dioxygenase subunit beta: IMCC12053_2585; benzoate/toluate 1,2-dioxygenase reductase component: IMCC12053_2584.
(6) 1,2-Dihydroxy-6-methylcyclohexa-3,5-dienecarboxylate => 2,3-Dihydroxytoluene. 1,2-Dihydroxy-6-methylcyclohexa-3,5-dienecarboxylate + NAD+ <=> 2,3-Dihydroxytoluene + NADH + CO2 + H+ (R05314, EC 1.3.1.68). Catalysed by dihydroxycyclohexadiene carboxylate dehydrogenase: IMCC12053_2583.
(7) New starting compound: m-Methylbenzoate => 1,6-Dihydroxy-5-methylcyclohexa-2,4-dienecarboxylate. m-Methylbenzoate + NADH + Oxygen + H+ <=> 1,6-Dihydroxy-5-methylcyclohexa-2,4-dienecarboxylate + NAD+ (R05665, EC 1.14.12.-). Catalysed by benzoate/toluate 1,2-dioxygenase subunit alpha: IMCC12053_2586; benzoate/toluate 1,2-dioxygenase subunit beta: IMCC12053_2585; benzoate/toluate 1,2-dioxygenase reductase component: IMCC12053_2584.
(8) 1,6-Dihydroxy-5-methylcyclohexa-2,4-dienecarboxylate => 2,3-Dihydroxytoluene. 1,6-Dihydroxy-5-methylcyclohexa-2,4-dienecarboxylate + NAD+ <=> 2,3-Dihydroxytoluene + CO2 + NADH + H+ (R05309, EC 1.3.1.-). Catalysed by dihydroxycyclohexadiene carboxylate dehydrogenase: IMCC12053_2583.

[Further reactions]
Toluate => cis-1,2-Dihydroxy-4-methylcyclohexa-3,5-diene-1-carboxylate. Toluate + Oxygen + NADPH + H+ <=> cis-1,2-Dihydroxy-4-methylcyclohexa-3,5-diene-1-carboxylate + NADP+ (R05291, EC 1.14.12.-). Catalysed by benzoate/toluate 1,2-dioxygenase subunit alpha: IMCC12053_2586; benzoate/toluate 1,2-dioxygenase subunit beta: IMCC12053_2585; benzoate/toluate 1,2-dioxygenase reductase component: IMCC12053_2584.
cis-1,2-Dihydroxy-4-methylcyclohexa-3,5-diene-1-carboxylate => 4-Methylcatechol. cis-1,2-Dihydroxy-4-methylcyclohexa-3,5-diene-1-carboxylate + NADP+ <=> 4-Methylcatechol + CO2 + NADPH + H+ (R05293, EC 1.3.1.67). Catalysed by dihydroxycyclohexadiene carboxylate dehydrogenase: IMCC12053_2583.

The pathway described above: Xylene degradation - Celeribacter marinus
KEGG pathway cmar00622
Class: Metabolism > Xenobiotics biodegradation and metabolism

[Modules complete in this genome]
Benzoate degradation, benzoate => catechol / methylbenzoate => methylcatechol (M00551)
